A KEGG organism pathway
Organism: Lonchura striata (white-rumped munia) (Eukaryotes > Animals > Birds > Passeriformes)
The steps and any description are KEGG's general ones. This genome's genes are matched to them by orthology.

[Reaction sequence 1]
(1) 1-Phosphatidyl-D-myo-inositol => 1-Phosphatidyl-1D-myo-inositol 4-phosphate. ATP + 1-Phosphatidyl-D-myo-inositol <=> ADP + 1-Phosphatidyl-1D-myo-inositol 4-phosphate (R03361, EC 2.7.1.67). Catalysed by phosphatidylinositol 4-kinase A: PI4KA (110481346); phosphatidylinositol 4-kinase type 2: PI4K2A (110473677), PI4K2B (110484022); phosphatidylinositol 4-kinase B: PI4KB (110476923).
(2) 1-Phosphatidyl-1D-myo-inositol 4-phosphate => 1-Phosphatidyl-D-myo-inositol 4,5-bisphosphate. ATP + 1-Phosphatidyl-1D-myo-inositol 4-phosphate <=> ADP + 1-Phosphatidyl-D-myo-inositol 4,5-bisphosphate (R03469, EC 2.7.1.68). Catalysed by 1-phosphatidylinositol-4-phosphate 5-kinase: PIP5K1C (110469460), PIP5K1B (110470676), PIP5K1A (110476879).
(3) 1-Phosphatidyl-D-myo-inositol 4,5-bisphosphate => D-myo-Inositol 1,4,5-trisphosphate. 1-Phosphatidyl-D-myo-inositol 4,5-bisphosphate + H2O <=> D-myo-Inositol 1,4,5-trisphosphate + 1,2-Diacyl-sn-glycerol (R03435, EC 3.1.4.11). Catalysed by phosphatidylinositol phospholipase C, gamma-1: PLCG1 (110469274), 110475168; phosphatidylinositol phospholipase C, delta: PLCD4 (110468342), PLCD3 (110475601), PLCD1 (110484535); phosphatidylinositol phospholipase C, beta: PLCB4 (110475845), PLCB1 (110475847), PLCB2 (110484995); phosphatidylinositol phospholipase C, gamma-2: PLCG2 (110476350); phosphatidylinositol phospholipase C, epsilon: PLCE1 (110475436); phosphatidylinositol phospholipase C, zeta: PLCZ1 (110472993); phosphatidylinositol phospholipase C, eta: PLCH2 (110470331), PLCH1 (110476118).
(4) D-myo-Inositol 1,4,5-trisphosphate => 1D-myo-Inositol 1,3,4,5-tetrakisphosphate. ATP + D-myo-Inositol 1,4,5-trisphosphate <=> ADP + 1D-myo-Inositol 1,3,4,5-tetrakisphosphate (R03433, EC 2.7.1.127). Catalysed by 1D-myo-inositol-triphosphate 3-kinase: ITPKA (110472105), ITPKB (110473969).

[Reaction sequence 2]
(1) 1D-myo-Inositol 1,3,4,5-tetrakisphosphate => 1D-myo-Inositol 1,3,4-trisphosphate. 1D-myo-Inositol 1,3,4,5-tetrakisphosphate + H2O <=> 1D-myo-Inositol 1,3,4-trisphosphate + Orthophosphate (R03430, EC 3.1.3.56). Catalysed by inositol polyphosphate 5-phosphatase INPP5A: INPP5A (110477043); inositol polyphosphate 5-phosphatase INPP5J/K: INPP5J (110473850), INPP5K (110482081).
(2) 1D-myo-Inositol 1,3,4-trisphosphate => D-myo-Inositol 3,4-bisphosphate. 1D-myo-Inositol 1,3,4-trisphosphate + H2O <=> D-myo-Inositol 3,4-bisphosphate + Orthophosphate (R03427, EC 3.1.3.57). Catalysed by inositol polyphosphate 1-phosphatase: INPP1 (110482129).
(3) D-myo-Inositol 3,4-bisphosphate => 1D-myo-Inositol 3-phosphate. D-myo-Inositol 3,4-bisphosphate + H2O <=> 1D-myo-Inositol 3-phosphate + Orthophosphate (R04372, EC 3.1.3.66). Catalysed by inositol polyphosphate-4-phosphatase: INPP4B (110468509), INPP4A (110479351).
(4) 1D-myo-Inositol 3-phosphate => myo-Inositol. 1D-myo-Inositol 3-phosphate + H2O <=> myo-Inositol + Orthophosphate (R01187, EC 3.1.3.25). Catalysed by myo-inositol-1(or 4)-monophosphatase: IMPA2 (110469232), IMPA1 (110481789).

[Reaction sequence 3]
(1) 1D-myo-Inositol 1,3,4-trisphosphate => 1D-myo-Inositol 1,3,4,6-tetrakisphosphate. ATP + 1D-myo-Inositol 1,3,4-trisphosphate <=> ADP + 1D-myo-Inositol 1,3,4,6-tetrakisphosphate (R03429, EC 2.7.1.159). Catalysed by inositol-1,3,4-trisphosphate 5/6-kinase / inositol-tetrakisphosphate 1-kinase: ITPK1 (110476414).
(2) 1D-myo-Inositol 1,3,4,6-tetrakisphosphate => 1D-myo-Inositol 1,3,4,5,6-pentakisphosphate. ATP + 1D-myo-Inositol 1,3,4,6-tetrakisphosphate <=> ADP + 1D-myo-Inositol 1,3,4,5,6-pentakisphosphate (R03478, EC 2.7.1.140). Catalysed by inositol-polyphosphate multikinase: IPMK (110473330).
(3) 1D-myo-Inositol 1,3,4,5,6-pentakisphosphate => Phytic acid. Phytic acid + ADP <=> 1D-myo-Inositol 1,3,4,5,6-pentakisphosphate + ATP (R05202, EC 2.7.1.158). Catalysed by inositol-pentakisphosphate 2-kinase: IPPK (110469943).

[Further reactions]
- 1-Phosphatidyl-D-myo-inositol => Inositol 1-phosphate. 1-Phosphatidyl-D-myo-inositol + H2O <=> Inositol 1-phosphate + 1,2-Diacyl-sn-glycerol (R03332, EC 3.1.4.11, 4.6.1.13). Catalysed by phosphatidylinositol phospholipase C, gamma-1: PLCG1, 110475168; 1-phosphatidylinositol phosphodiesterase: 116183893; phosphatidylinositol phospholipase C, delta: PLCD4, PLCD3, PLCD1; phosphatidylinositol phospholipase C, beta: PLCB4, PLCB1, PLCB2; phosphatidylinositol phospholipase C, gamma-2: PLCG2; phosphatidylinositol phospholipase C, epsilon: PLCE1; phosphatidylinositol phospholipase C, zeta: PLCZ1; phosphatidylinositol phospholipase C, eta: PLCH2, PLCH1.
- Inositol 1-phosphate => myo-Inositol. Inositol 1-phosphate + H2O <=> myo-Inositol + Orthophosphate (R01185, EC 3.1.3.25). Catalysed by myo-inositol-1(or 4)-monophosphatase: IMPA2, IMPA1.
- 3-Oxopropanoate => Acetyl-CoA. 3-Oxopropanoate + CoA + NAD+ <=> Acetyl-CoA + CO2 + NADH + H+ (R00705, EC 1.2.1.18, 1.2.1.27). Catalysed by malonate-semialdehyde dehydrogenase (acetylating) / methylmalonate-semialdehyde dehydrogenase: ALDH6A1 (110477216).
- 3-Oxopropanoate => Acetyl-CoA. 3-Oxopropanoate + CoA + NADP+ <=> Acetyl-CoA + CO2 + NADPH + H+ (R00706, EC 1.2.1.18). Catalysed by malonate-semialdehyde dehydrogenase (acetylating) / methylmalonate-semialdehyde dehydrogenase: ALDH6A1.
- Glycerone phosphate => D-Glyceraldehyde 3-phosphate. D-Glyceraldehyde 3-phosphate <=> Glycerone phosphate (R01015, EC 5.3.1.1). Catalysed by triosephosphate isomerase (TIM): TPI1 (110480849).
- myo-Inositol => D-Glucuronate. myo-Inositol + Oxygen <=> D-Glucuronate + H2O (R01184, EC 1.13.99.1). Catalysed by inositol oxygenase: MIOX (110479249).
- myo-Inositol => 1-Phosphatidyl-D-myo-inositol. CDP-diacylglycerol + myo-Inositol <=> CMP + 1-Phosphatidyl-D-myo-inositol (R01802, EC 2.7.8.11). Catalysed by CDP-diacylglycerol--inositol 3-phosphatidyltransferase: CDIPT (110480024).
- 1-Phosphatidyl-D-myo-inositol => 1-Phosphatidyl-1D-myo-inositol 3-phosphate. ATP + 1-Phosphatidyl-D-myo-inositol <=> ADP + 1-Phosphatidyl-1D-myo-inositol 3-phosphate (R03362, EC 2.7.1.137, 2.7.1.154). Catalysed by phosphatidylinositol 3-kinase: PIK3C3 (110475063); phosphatidylinositol-4-phosphate 3-kinase: PIK3C2A (110468056), PIK3C2G (110472981), PIK3C2B (110475005).
- 1-Phosphatidyl-1D-myo-inositol 3-phosphate => 1-Phosphatidyl-D-myo-inositol. 1-Phosphatidyl-1D-myo-inositol 3-phosphate + H2O <=> 1-Phosphatidyl-D-myo-inositol + Orthophosphate (R03363, EC 3.1.3.64, 3.1.3.67). Catalysed by myotubularin: MTM1 (110480137); phosphatidylinositol-3,4,5-trisphosphate 3-phosphatase and dual-specificity protein phosphatase PTEN: PTEN (110474026).
- Phosphatidylinositol-3,4,5-trisphosphate => 1-Phosphatidyl-D-myo-inositol 4,5-bisphosphate. Phosphatidylinositol-3,4,5-trisphosphate + H2O <=> 1-Phosphatidyl-D-myo-inositol 4,5-bisphosphate + Orthophosphate (R04513, EC 3.1.3.67). Catalysed by phosphatidylinositol-3,4,5-trisphosphate 3-phosphatase and dual-specificity protein phosphatase PTEN: PTEN.
- 1-Phosphatidyl-D-myo-inositol 4,5-bisphosphate => 1-Phosphatidyl-1D-myo-inositol 4-phosphate. 1-Phosphatidyl-D-myo-inositol 4,5-bisphosphate + H2O <=> 1-Phosphatidyl-1D-myo-inositol 4-phosphate + Orthophosphate (R04404, EC 3.1.3.36). Catalysed by inositol polyphosphate 5-phosphatase INPP5B/F: OCRL (110480100), INPP5B (110484229); inositol polyphosphate 5-phosphatase INPP5E: INPP5E (110477641); synaptojanin: SYNJ2 (110471439), SYNJ1 (110480543).
- 1-Phosphatidyl-1D-myo-inositol 4-phosphate => 1-Phosphatidyl-1D-myo-inositol 3,4-bisphosphate. ATP + 1-Phosphatidyl-1D-myo-inositol 4-phosphate <=> ADP + 1-Phosphatidyl-1D-myo-inositol 3,4-bisphosphate (R05795, EC 2.7.1.154). Catalysed by phosphatidylinositol-4-phosphate 3-kinase: PIK3C2A, PIK3C2G, PIK3C2B.
- 1-Phosphatidyl-1D-myo-inositol 3,4-bisphosphate => 1-Phosphatidyl-1D-myo-inositol 3-phosphate. 1-Phosphatidyl-1D-myo-inositol 3,4-bisphosphate + H2O <=> 1-Phosphatidyl-1D-myo-inositol 3-phosphate + Orthophosphate (R07299, EC 3.1.3.66). Catalysed by inositol polyphosphate-4-phosphatase: INPP4B, INPP4A.
- 1-Phosphatidyl-1D-myo-inositol 3-phosphate => 1-Phosphatidyl-1D-myo-inositol 3,5-bisphosphate. ATP + 1-Phosphatidyl-1D-myo-inositol 3-phosphate <=> ADP + 1-Phosphatidyl-1D-myo-inositol 3,5-bisphosphate (R05802, EC 2.7.1.150). Catalysed by 1-phosphatidylinositol-3-phosphate 5-kinase: PIKFYVE (110471078).
- 1-Phosphatidyl-1D-myo-inositol 3,5-bisphosphate => 1-Phosphatidyl-1D-myo-inositol 5-phosphate. 1-Phosphatidyl-1D-myo-inositol 3,5-bisphosphate + H2O <=> 1-Phosphatidyl-1D-myo-inositol 5-phosphate + Orthophosphate (R10928, EC 3.1.3.95). Catalysed by myotubularin: MTM1; myotubularin-related protein 1/2: MTMR2 (110473745), MTMR1 (110480114); myotubularin-related protein 3/4: MTMR3 (110474140), MTMR4 (110475901); myotubularin-related protein 6/7/8: 110467890, MTMR6 (110470759), MTMR7 (110473289); myotubularin-related protein 14: MTMR14 (110471253).
- 1-Phosphatidyl-1D-myo-inositol 5-phosphate => 1-Phosphatidyl-D-myo-inositol 4,5-bisphosphate. ATP + 1-Phosphatidyl-1D-myo-inositol 5-phosphate <=> ADP + 1-Phosphatidyl-D-myo-inositol 4,5-bisphosphate (R05803, EC 2.7.1.149). Catalysed by 1-phosphatidylinositol-5-phosphate 4-kinase: PIP4K2A (110470614), PIP4K2B (110479495), PIP4K2C (110481821).
- 1-Phosphatidyl-D-myo-inositol 4,5-bisphosphate => Phosphatidylinositol-3,4,5-trisphosphate. ATP + 1-Phosphatidyl-D-myo-inositol 4,5-bisphosphate <=> ADP + Phosphatidylinositol-3,4,5-trisphosphate (R04545, EC 2.7.1.153). Catalysed by phosphatidylinositol-4,5-bisphosphate 3-kinase catalytic subunit alpha/beta/delta: PIK3CD (110474406), PIK3CA (110478031), PIK3CB (110484828); phosphatidylinositol-4,5-bisphosphate 3-kinase catalytic subunit gamma: PIK3CG (110472720).
- Phosphatidylinositol-3,4,5-trisphosphate => 1-Phosphatidyl-1D-myo-inositol 3,4-bisphosphate. Phosphatidylinositol-3,4,5-trisphosphate + H2O <=> 1-Phosphatidyl-1D-myo-inositol 3,4-bisphosphate + Orthophosphate (R09827, EC 3.1.3.36, 3.1.3.86). Catalysed by inositol polyphosphate 5-phosphatase INPP5B/F: OCRL, INPP5B; phosphatidylinositol-3,4,5-trisphosphate 5-phosphatase 1: INPP5D (110478041); phosphatidylinositol-3,4,5-trisphosphate 5-phosphatase 2: INPPL1 (110473122), 110474379; inositol polyphosphate 5-phosphatase INPP5E: INPP5E; synaptojanin: SYNJ2, SYNJ1.
- 1-Phosphatidyl-1D-myo-inositol 3,5-bisphosphate => 1-Phosphatidyl-1D-myo-inositol 3-phosphate. 1-Phosphatidyl-1D-myo-inositol 3,5-bisphosphate + H2O <=> 1-Phosphatidyl-1D-myo-inositol 3-phosphate + Orthophosphate (R12124, EC 3.1.3.-). Catalysed by phosphatidylinositol 3,5-bisphosphate 5-phosphatase: FIG4 (110483711).
- 1-Phosphatidyl-1D-myo-inositol 4-phosphate => 1-Phosphatidyl-D-myo-inositol. 1-Phosphatidyl-1D-myo-inositol 4-phosphate + H2O <=> 1-Phosphatidyl-D-myo-inositol + Orthophosphate (R11680, EC 3.1.3.-). Catalysed by phosphatidylinositol 4-phosphatase: SACM1L (110483358); phosphatidylinositol 4-phosphatase: INPP5F (110469993).
- D-myo-Inositol 1,4,5-trisphosphate => 1D-myo-Inositol 1,4-bisphosphate. D-myo-Inositol 1,4,5-trisphosphate + H2O <=> 1D-myo-Inositol 1,4-bisphosphate + Orthophosphate (R03394, EC 3.1.3.56). Catalysed by inositol polyphosphate 5-phosphatase INPP5A: INPP5A; inositol polyphosphate 5-phosphatase INPP5J/K: INPP5J, INPP5K.
- 1D-myo-Inositol 1,4-bisphosphate => myo-Inositol 4-phosphate. 1D-myo-Inositol 1,4-bisphosphate + H2O <=> myo-Inositol 4-phosphate + Orthophosphate (R03393, EC 3.1.3.57). Catalysed by inositol polyphosphate 1-phosphatase: INPP1.
- myo-Inositol 4-phosphate => myo-Inositol. myo-Inositol 4-phosphate + H2O <=> myo-Inositol + Orthophosphate (R01186, EC 3.1.3.25). Catalysed by myo-inositol-1(or 4)-monophosphatase: IMPA2, IMPA1.
- D-myo-Inositol 1,4,5-trisphosphate => 1D-myo-Inositol 1,4,5,6-tetrakisphosphate. ATP + D-myo-Inositol 1,4,5-trisphosphate <=> ADP + 1D-myo-Inositol 1,4,5,6-tetrakisphosphate (R05800, EC 2.7.1.151). Catalysed by inositol-polyphosphate multikinase: IPMK.
- 1D-myo-Inositol 1,4,5,6-tetrakisphosphate => 1D-myo-Inositol 1,3,4,5,6-pentakisphosphate. ATP + 1D-myo-Inositol 1,4,5,6-tetrakisphosphate <=> ADP + 1D-myo-Inositol 1,3,4,5,6-pentakisphosphate (R05801, EC 2.7.1.151). Catalysed by inositol-polyphosphate multikinase: IPMK.
- 1D-myo-Inositol 1,3,4,5-tetrakisphosphate => D-myo-Inositol 1,4,5-trisphosphate. 1D-myo-Inositol 1,3,4,5-tetrakisphosphate + H2O <=> D-myo-Inositol 1,4,5-trisphosphate + Orthophosphate (R03434, EC 3.1.3.62). Catalysed by multiple inositol-polyphosphate phosphatase / 2,3-bisphosphoglycerate 3-phosphatase: MINPP1 (110474022).
- 1D-myo-Inositol 1,3,4-trisphosphate => 1D-myo-Inositol 1,3,4,5-tetrakisphosphate. ATP + 1D-myo-Inositol 1,3,4-trisphosphate <=> ADP + 1D-myo-Inositol 1,3,4,5-tetrakisphosphate (R03428, EC 2.7.1.159). Catalysed by inositol-1,3,4-trisphosphate 5/6-kinase / inositol-tetrakisphosphate 1-kinase: ITPK1.
- Phytic acid => 1-Diphosinositol pentakisphosphate. ATP + Phytic acid <=> ADP + 1-Diphosinositol pentakisphosphate (R05799, EC 2.7.4.24). Catalysed by inositol-hexakisphosphate/diphosphoinositol-pentakisphosphate 1-kinase: PPIP5K1 (110476677), PPIP5K2 (110477848).
- 1-Diphosinositol pentakisphosphate => 1D-myo-Inositol 1,5-bis(diphosphate) 2,3,4,6-tetrakisphosphate. ATP + 1-Diphosinositol pentakisphosphate <=> ADP + 1D-myo-Inositol 1,5-bis(diphosphate) 2,3,4,6-tetrakisphosphate (R10548, EC 2.7.4.21). Catalysed by inositol-hexakisphosphate 5-kinase: IP6K1 (110469933), IP6K2 (110471616), IP6K3 (110477151).
- Phytic acid => 5-PP-InsP5. ATP + Phytic acid <=> ADP + 5-PP-InsP5 (R09087, EC 2.7.4.21). Catalysed by inositol-hexakisphosphate 5-kinase: IP6K1, IP6K2, IP6K3.
- 5-PP-InsP5 => 1D-myo-Inositol 1,5-bis(diphosphate) 2,3,4,6-tetrakisphosphate. ATP + 5-PP-InsP5 <=> ADP + 1D-myo-Inositol 1,5-bis(diphosphate) 2,3,4,6-tetrakisphosphate (R08964, EC 2.7.4.24). Catalysed by inositol-hexakisphosphate/diphosphoinositol-pentakisphosphate 1-kinase: PPIP5K1, PPIP5K2.
- D-myo-Inositol 1,3-bisphosphate => Inositol 1-phosphate. D-myo-Inositol 1,3-bisphosphate + H2O <=> Inositol 1-phosphate + Orthophosphate (R03330, EC 3.1.3.64). Catalysed by myotubularin: MTM1.
- 1D-myo-Inositol 3,4,5,6-tetrakisphosphate <=> 1D-myo-Inositol 1,3,4,5,6-pentakisphosphate. ATP + 1D-myo-Inositol 3,4,5,6-tetrakisphosphate <=> ADP + 1D-myo-Inositol 1,3,4,5,6-pentakisphosphate (R03479, EC 2.7.1.134). Catalysed by inositol-1,3,4-trisphosphate 5/6-kinase / inositol-tetrakisphosphate 1-kinase: ITPK1.
- D-Glucose 6-phosphate <=> 1D-myo-Inositol 3-phosphate (R07324, EC 5.5.1.4). Catalysed by myo-inositol-1-phosphate synthase: ISYNA1 (110478456).

Name of this pathway: Inositol phosphate metabolism - Lonchura striata (white-rumped munia)
KEGG pathway lsr00562
Class: Metabolism > Carbohydrate metabolism

[Modules complete in this genome]
- Inositol phosphate metabolism, PI=> PIP2 => Ins(1,4,5)P3 => Ins(1,3,4,5)P4 (M00130)
- Inositol phosphate metabolism, Ins(1,3,4,5)P4 => Ins(1,3,4)P3 => myo-inositol (M00131)
- Inositol phosphate metabolism, Ins(1,3,4)P3 => phytate (M00132)
